A KEGG organism pathway
Organism: Lactococcus garvieae Lg2 (Prokaryotes > Bacteria > Bacilli > Lactococcus)
Projected from a reference pathway through KEGG orthologs, so not all of it need apply to this organism.

Genes:
  LCGL_1608: dinucleoside polyphosphate hydrolase [K08311; EC 3.6.1.-]
  LCGL_1514: enolase [K01689; EC 4.2.1.11]
  LCGL_1620: polyribonucleotide nucleotidyltransferase [K00962; EC 2.7.7.8]
  LCGL_0754: exoribonuclease [K12573; EC 3.1.13.1]
  LCGL_0830: exoribonuclease [K12573; EC 3.1.13.1]
  LCGL_0225: ATP-dependent RNA helicase [K05592; EC 5.6.2.7]
  LCGL_0723: ATP-dependent DNA helicase RecQ [K03654; EC 5.6.2.4]
  LCGL_1658: conserved hypothetical protein [K18682; EC 3.1.-.-]
  LCGL_0673: metallo-beta-lactamase superfamily protein [K12574; EC 3.1.-.-]
  LCGL_1791: conserved hypothetical protein [K12574; EC 3.1.-.-]
  LCGL_1337: 6-phosphofructokinase [K00850; EC 2.7.1.11]
  LCGL_0422: heat shock protein DnaK [K04043]
  LCGL_0268: chaperonin GroEL [K04077; EC 5.6.1.7]

Name of this pathway: RNA degradation - Lactococcus garvieae Lg2
KEGG pathway lgv03018
Class: Genetic Information Processing > Folding, sorting and degradation
